IMP biosynthesis via salvage pathway in Pseudarthrobacter psychrotolerans

Class: Purine metabolism. Proteins placed by automatic annotation (unreviewed entries).

Sub-pathway: IMP from hypoxanthine
Step 1 of 1: hypoxanthine phosphoribosyltransferase (EC 2.4.2.8). Genes: hpt (GU243_17575, A0A6P1NLG6)
  GMP + diphosphate = guanine + 5-phospho-alpha-D-ribose 1-diphosphate [RHEA:25424]
  IMP + diphosphate = hypoxanthine + 5-phospho-alpha-D-ribose 1-diphosphate [RHEA:17973]
